A KEGG organism pathway
Organism: Pseudomonas kermanshahensis (Prokaryotes > Bacteria > other Gammaproteobacteria > Pseudomonas)
Projected from a reference pathway through KEGG orthologs, so not all of it need apply to this organism.

[Reaction sequence 1]
1) GTP => 2,5-Diamino-6-(5-phospho-D-ribosylamino)pyrimidin-4(3H)-one. GTP + 4 H2O <=> Formate + 2,5-Diamino-6-(5-phospho-D-ribosylamino)pyrimidin-4(3H)-one + 2 Orthophosphate (R00425, EC 3.5.4.25). Catalysed by GTP cyclohydrolase II: ribA (PZ739_02730); 3,4-dihydroxy 2-butanone 4-phosphate synthase / GTP cyclohydrolase II: ribBA (PZ739_02700), ribBA (PZ739_09760).
2) 2,5-Diamino-6-(5-phospho-D-ribosylamino)pyrimidin-4(3H)-one => 5-Amino-6-(5'-phosphoribosylamino)uracil. 2,5-Diamino-6-(5-phospho-D-ribosylamino)pyrimidin-4(3H)-one + H2O <=> 5-Amino-6-(5'-phosphoribosylamino)uracil + Ammonia (R03459, EC 3.5.4.26). Catalysed by diaminohydroxyphosphoribosylaminopyrimidine deaminase / 5-amino-6-(5-phosphoribosylamino)uracil reductase: ribD (PZ739_02690).
3) 5-Amino-6-(5'-phosphoribosylamino)uracil => 5-Amino-6-(5'-phospho-D-ribitylamino)uracil. 5-Amino-6-(5'-phospho-D-ribitylamino)uracil + NADP+ <=> 5-Amino-6-(5'-phosphoribosylamino)uracil + NADPH + H+ (R03458, EC 1.1.1.193). Catalysed by diaminohydroxyphosphoribosylaminopyrimidine deaminase / 5-amino-6-(5-phosphoribosylamino)uracil reductase: ribD.
4) 5-Amino-6-(5'-phospho-D-ribitylamino)uracil => 5-Amino-6-(1-D-ribitylamino)uracil. 5-Amino-6-(5'-phospho-D-ribitylamino)uracil + H2O <=> 5-Amino-6-(1-D-ribitylamino)uracil + Orthophosphate (R07280, EC 3.1.3.104). Catalysed by FMN hydrolase / 5-amino-6-(5-phospho-D-ribitylamino)uracil phosphatase: PZ739_26945.
5) New starting compound: D-Ribulose 5-phosphate => L-3,4-Dihydroxybutan-2-one 4-phosphate. D-Ribulose 5-phosphate <=> L-3,4-Dihydroxybutan-2-one 4-phosphate + Formate (R07281, EC 4.1.99.12). Catalysed by 3,4-dihydroxy 2-butanone 4-phosphate synthase: ribB (PZ739_02765); 3,4-dihydroxy 2-butanone 4-phosphate synthase / GTP cyclohydrolase II: ribBA.
6) 5-Amino-6-(1-D-ribitylamino)uracil + L-3,4-Dihydroxybutan-2-one 4-phosphate => 6,7-Dimethyl-8-(D-ribityl)lumazine. 5-Amino-6-(1-D-ribitylamino)uracil + L-3,4-Dihydroxybutan-2-one 4-phosphate <=> 6,7-Dimethyl-8-(D-ribityl)lumazine + 2 H2O + Orthophosphate (R04457, EC 2.5.1.78). Catalysed by 6,7-dimethyl-8-ribityllumazine synthase: ribE (PZ739_02705).
7) 6,7-Dimethyl-8-(D-ribityl)lumazine => Riboflavin. 2 6,7-Dimethyl-8-(D-ribityl)lumazine <=> Riboflavin + 5-Amino-6-(1-D-ribitylamino)uracil (R00066, EC 2.5.1.9). Catalysed by riboflavin synthase: PZ739_15405, PZ739_02695.
8) Riboflavin => FMN. ATP + Riboflavin <=> ADP + FMN (R00549, EC 2.7.1.26). Catalysed by riboflavin kinase / FMN adenylyltransferase: ribF (PZ739_03160).
9) FMN => FAD. ATP + FMN <=> Diphosphate + FAD (R00161, EC 2.7.7.2). Catalysed by riboflavin kinase / FMN adenylyltransferase: ribF.

[Further reactions]
FMN => Riboflavin. FMN + H2O <=> Riboflavin + Orthophosphate (R00548, EC 3.1.3.102). Catalysed by FMN hydrolase / 5-amino-6-(5-phospho-D-ribitylamino)uracil phosphatase: PZ739_26945.
FMN => Reduced FMN. Reduced FMN + NAD+ <=> FMN + NADH + H+ (R05705, EC 1.5.1.36). Catalysed by 4-hydroxyphenylacetate 3-hydroxylase, reductase component: PZ739_17770.
Reduced FMN => Dimethylbenzimidazole. Reduced FMN + Oxygen <=> Dimethylbenzimidazole + D-Erythrose 4-phosphate + H2O (R09083, EC 1.13.11.79). Catalysed by 5,6-dimethylbenzimidazole synthase: bluB (PZ739_06290).
Dimethylallyl phosphate + Reduced FMN => Prenylated FMNH2. Dimethylallyl phosphate + Reduced FMN <=> Prenylated FMNH2 + Orthophosphate (R11225, EC 2.5.1.129). Catalysed by flavin prenyltransferase: ubiX (PZ739_02855).
FMN => Reduced FMN. Reduced FMN + NADP+ <=> FMN + NADPH + H+ (R05706, EC 1.5.1.38). Catalysed by FMN reductase: ssuE (PZ739_01150), msuE (PZ739_10925).
Riboflavin => Reduced riboflavin. Reduced riboflavin + NAD+ <=> Riboflavin + NADH + H+ (R09750, EC 1.5.1.36). Catalysed by 4-hydroxyphenylacetate 3-hydroxylase, reductase component: PZ739_17770.
FAD => FADH2. FADH2 + NAD+ <=> FAD + NADH + H+ (R09748, EC 1.5.1.36). Catalysed by 4-hydroxyphenylacetate 3-hydroxylase, reductase component: PZ739_17770.
Dimethylallyl diphosphate => Dimethylallyl phosphate. Dimethylallyl diphosphate + H2O <=> Dimethylallyl phosphate + Orthophosphate (R12896, EC 3.6.1.-). Catalysed by ADP-ribose diphosphatase: PZ739_25295.

[Compounds on the reference map, across all species]
FAD; GTP; FMN; D-Ribulose 5-phosphate; Dimethylallyl diphosphate; Riboflavin; Ribitol; Reduced riboflavin; 5-Amino-6-(5'-phosphoribosylamino)uracil; 2,5-Diamino-6-(5-phospho-D-ribosylamino)pyrimidin-4(3H)-one; FADH2; Prenol; Lumichrome; Reduced FMN; Dimethylbenzimidazole; 6,7-Dimethyl-8-(D-ribityl)lumazine; 5-Amino-6-(5'-phospho-D-ribitylamino)uracil; 5-Amino-6-(1-D-ribitylamino)uracil; 7-Hydroxy-6-methyl-8-ribityllumazine; L-3,4-Dihydroxybutan-2-one 4-phosphate; 2-Amino-5-formylamino-6-(5-phospho-D-ribosylamino)pyrimidin-4(3H)-one; 2,5-Diamino-6-(5-phospho-D-ribitylamino)pyrimidin-4(3H)-one; Dimethylallyl phosphate; Prenylated FMNH2

Name of this pathway: Riboflavin metabolism - Pseudomonas kermanshahensis
KEGG pathway pkm00740
Class: Metabolism > Metabolism of cofactors and vitamins

[Modules complete in this genome]
Riboflavin biosynthesis, plants and bacteria, GTP => riboflavin/FMN/FAD (M00125)

[Related pathways]
Pentose phosphate pathway; Pentose and glucuronate interconversions; Purine metabolism; Porphyrin metabolism; Terpenoid backbone biosynthesis
